A KEGG organism pathway
Organism: Rothia mucilaginosa (Prokaryotes > Bacteria > Actinomycetota > Rothia)
Genes are placed on KEGG's reference pathway by orthology. The organism may not use every step.

Reaction sequence 1 (genes listed for only part of it)
(1) L-Aspartate => 4-Phospho-L-aspartate. ATP + L-Aspartate <=> ADP + 4-Phospho-L-aspartate (R00480, EC 2.7.2.4). Catalysed by aspartate kinase: RMDY18_17740.
(2) 4-Phospho-L-aspartate => L-Aspartate 4-semialdehyde. L-Aspartate 4-semialdehyde + Orthophosphate + NADP+ <=> 4-Phospho-L-aspartate + NADPH + H+ (R02291, EC 1.2.1.11). Catalysed by aspartate-semialdehyde dehydrogenase: RMDY18_04100.
(3) L-Aspartate 4-semialdehyde <=> L-Homoserine. L-Homoserine + NAD+ <=> L-Aspartate 4-semialdehyde + NADH + H+ (R01773, EC 1.1.1.3). Catalysed by homoserine dehydrogenase: RMDY18_13080. Alternatively: L-Homoserine + NADP+ <=> L-Aspartate 4-semialdehyde + NADPH + H+ (R01775, EC 1.1.1.3). Catalysed by homoserine dehydrogenase: RMDY18_13080.
(4) L-Homoserine <=> O-Succinyl-L-homoserine. Succinyl-CoA + L-Homoserine <=> CoA + O-Succinyl-L-homoserine (R01777, EC 2.3.1.46). Catalysed by homoserine O-acetyltransferase/O-succinyltransferase: RMDY18_15160.
(5) O-Succinyl-L-homoserine => L-Cystathionine. O-Succinyl-L-homoserine + L-Cysteine <=> L-Cystathionine + Succinate (R03260, EC 2.5.1.48). Catalysed by cystathionine gamma-synthase: RMDY18_17360.
(6) From the product of step 3: L-Homoserine => O-Phospho-L-homoserine. ATP + L-Homoserine <=> ADP + O-Phospho-L-homoserine (R01771, EC 2.7.1.39). Catalysed by homoserine kinase: RMDY18_13050.
(7) O-Phospho-L-homoserine => L-Cystathionine. Reaction R13363. No gene is listed for this step.
(8) L-Cystathionine => L-Homocysteine. L-Cystathionine + H2O <=> L-Homocysteine + Ammonia + Pyruvate (R01286, EC 4.4.1.13). Catalysed by cysteine-S-conjugate beta-lyase: RMDY18_18590, RMDY18_18610.
(9) L-Homocysteine => L-Methionine. 5-Methyltetrahydropteroyltri-L-glutamate + L-Homocysteine <=> Tetrahydropteroyltri-L-glutamate + L-Methionine (R04405, EC 2.1.1.14). Catalysed by 5-methyltetrahydropteroyltriglutamate--homocysteine methyltransferase: RMDY18_19110.

Reaction sequence 2
(1) L-Serine <=> O-Acetyl-L-serine. L-Serine + Acetyl-CoA <=> O-Acetyl-L-serine + CoA (R00586, EC 2.3.1.30). Catalysed by serine O-acetyltransferase: RMDY18_07930.
(2) O-Acetyl-L-serine + Hydrogen sulfide => L-Cysteine. O-Acetyl-L-serine + Hydrogen sulfide <=> L-Cysteine + Acetate (R00897, EC 2.5.1.47). Catalysed by cysteine synthase: RMDY18_07950.

Reaction sequence 3 (genes listed for only part of it)
(1) L-Methionine => S-Adenosyl-L-methionine. Orthophosphate + Diphosphate + S-Adenosyl-L-methionine <=> ATP + L-Methionine + H2O (R00177, EC 2.5.1.6). Catalysed by S-adenosylmethionine synthetase: RMDY18_11270.
(2) S-Adenosyl-L-methionine => S-Adenosyl-L-homocysteine. Reaction R10404. No gene is listed for this step.
(3) S-Adenosyl-L-homocysteine => S-Ribosyl-L-homocysteine. S-Adenosyl-L-homocysteine + H2O <=> S-Ribosyl-L-homocysteine + Adenine (R00194, EC 3.2.2.9). Catalysed by adenosylhomocysteine nucleosidase: RMDY18_14730.
(4) S-Ribosyl-L-homocysteine => L-Homocysteine. S-Ribosyl-L-homocysteine <=> (S)-4,5-Dihydroxypentane-2,3-dione + L-Homocysteine (R01291, EC 4.4.1.21). Catalysed by S-ribosylhomocysteine lyase: RMDY18_14740.
(5) L-Homocysteine => L-Cystathionine. Reaction R10305. No gene is listed for this step.
(6) L-Cystathionine <=> L-Cysteine. Reaction R01001. No gene is listed for this step.

Further reactions
  5'-Methylthioadenosine => 5-Methylthio-D-ribose. 5'-Methylthioadenosine + H2O <=> Adenine + 5-Methylthio-D-ribose (R01401, EC 3.2.2.9). Catalysed by adenosylhomocysteine nucleosidase: RMDY18_14730.
  5'-Methylthioadenosine => S-Methyl-5-thio-D-ribose 1-phosphate. 5'-Methylthioadenosine + Orthophosphate <=> Adenine + S-Methyl-5-thio-D-ribose 1-phosphate (R01402, EC 2.4.2.28). Catalysed by purine-nucleoside/S-methyl-5'-thioadenosine phosphorylase / adenosine deaminase: RMDY18_13430.
  S-Adenosyl-L-methionine => S-Adenosyl-L-homocysteine. S-Adenosyl-L-methionine + DNA cytosine <=> S-Adenosyl-L-homocysteine + 5-Methylcytosine in DNA (R04858, EC 2.1.1.37). Catalysed by DNA (cytosine-5)-methyltransferase 1: RMDY18_01030.
  Methanethiol => L-Methionine. O-Acetyl-L-homoserine + Methanethiol <=> L-Methionine + Acetate (R00651, EC 2.5.1.49). Catalysed by O-acetylhomoserine (thiol)-lyase: RMDY18_15170, RMDY18_18650.
  L-Homoserine => O-Acetyl-L-homoserine. Acetyl-CoA + L-Homoserine <=> CoA + O-Acetyl-L-homoserine (R01776, EC 2.3.1.31). Catalysed by homoserine O-acetyltransferase/O-succinyltransferase: RMDY18_15160.
  O-Acetyl-L-homoserine => L-Homocysteine. O-Acetyl-L-homoserine + Hydrogen sulfide <=> L-Homocysteine + Acetate (R01287, EC 2.5.1.49). Catalysed by O-acetylhomoserine (thiol)-lyase: RMDY18_15170, RMDY18_18650.
  O-Acetyl-L-homoserine => L-Homocysteine. O-Acetyl-L-homoserine + Thiosulfate + Thioredoxin + H+ <=> L-Homocysteine + Sulfite + Thioredoxin disulfide + Acetate (R02026). Catalysed by cystathionine gamma-synthase: RMDY18_17360; O-acetylhomoserine (thiol)-lyase: RMDY18_15170, RMDY18_18650.
  O-Acetyl-L-homoserine => L-Cystathionine. O-Acetyl-L-homoserine + L-Cysteine <=> L-Cystathionine + Acetate (R03217, EC 2.5.1.48). Catalysed by cystathionine gamma-synthase: RMDY18_17360.
  O-Succinyl-L-homoserine => 2-Oxobutanoate. O-Succinyl-L-homoserine + H2O <=> 2-Oxobutanoate + Succinate + Ammonia (R00999, EC 2.5.1.48). Catalysed by cystathionine gamma-synthase: RMDY18_17360.
  2-Oxobutanoate <=> (S)-2-Aminobutanoate. (S)-2-Aminobutanoate + 2-Oxoglutarate <=> 2-Oxobutanoate + L-Glutamate (R10991, EC 2.6.1.42). Catalysed by branched-chain amino acid aminotransferase: RMDY18_07670.
  O-Succinyl-L-homoserine => L-Homocysteine. O-Succinyl-L-homoserine + Hydrogen sulfide <=> L-Homocysteine + Succinate (R01288, EC 2.5.1.48). Catalysed by cystathionine gamma-synthase: RMDY18_17360.
  L-Cysteine <=> Pyruvate. L-Cysteine + H2O <=> Hydrogen sulfide + Pyruvate + Ammonia (R00782, EC 4.4.1.13). Catalysed by cysteine-S-conjugate beta-lyase: RMDY18_18590, RMDY18_18610.
  3-Sulfino-L-alanine => 3-Sulfinylpyruvate. 3-Sulfino-L-alanine + 2-Oxoglutarate <=> 3-Sulfinylpyruvate + L-Glutamate (R02619, EC 2.6.1.1). Catalysed by aspartate aminotransferase: RMDY18_04250.
  Mercaptopyruvate => 3-Mercaptolactate. 3-Mercaptolactate + NAD+ <=> Mercaptopyruvate + NADH + H+ (R03104, EC 1.1.1.27). Catalysed by L-lactate dehydrogenase: RMDY18_10640.
  L-Cysteine <=> Mercaptopyruvate. L-Cysteine + 2-Oxoglutarate <=> Mercaptopyruvate + Glutamate (R00896, EC 2.6.1.1). Catalysed by aspartate aminotransferase: RMDY18_04250.
  L-Cysteate <=> 3-Sulfopyruvate. L-Cysteate + 2-Oxoglutarate <=> 3-Sulfopyruvate + L-Glutamate (R02433, EC 2.6.1.1). Catalysed by aspartate aminotransferase: RMDY18_04250.
  L-Cystine => Thiocysteine. L-Cystine + H2O <=> Pyruvate + Ammonia + Thiocysteine (R02408, EC 4.4.1.13). Catalysed by cysteine-S-conjugate beta-lyase: RMDY18_18590, RMDY18_18610.
  L-Serine => Dehydroalanine. L-Serine <=> Dehydroalanine + H2O (R00590, EC 4.3.1.17). Catalysed by L-serine dehydratase: RMDY18_04610.
  O-Phospho-L-serine => L-Cysteine. O-Phospho-L-serine + Hydrogen sulfide <=> L-Cysteine + Orthophosphate (R07274, EC 2.5.1.47). Catalysed by cysteine synthase: RMDY18_07950.

The pathway described above: Cysteine and methionine metabolism - Rothia mucilaginosa
KEGG pathway rmu00270
Class: Metabolism > Amino acid metabolism

Modules complete in this genome
  Cysteine biosynthesis, serine => cysteine (M00021)
  Methionine biosynthesis, aspartate => homoserine => methionine (M00017)
